Molybdopterin biosynthesis in Amazona collaria

Class: Cofactor biosynthesis. Proteins placed by automatic annotation (unreviewed entries).

Member: molybdopterin synthase (EC 2.8.1.12). Genes: MOCS2 (A0A8B9G2B6)
  2 [molybdopterin-synthase sulfur-carrier protein]-C-terminal-Gly-aminoethanethioate + cyclic pyranopterin phosphate + H2O = molybdopterin + 2 [molybdopterin-synthase sulfur-carrier protein]-C-terminal Gly-Gly + 2 H(+) [RHEA:26333]
Member: molybdopterin molybdotransferase (EC 2.10.1.1); molybdopterin adenylyltransferase (EC 2.7.7.75). Genes: ENSACOG00000011731.1 (A0A8B9FXY8)
  adenylyl-molybdopterin + molybdate = Mo-molybdopterin + AMP + H(+) [RHEA:35047]
  molybdopterin + ATP + H(+) = adenylyl-molybdopterin + diphosphate [RHEA:31331]
Member: molybdopterin-synthase adenylyltransferase (EC 2.7.7.80); molybdopterin synthase sulfurtransferase (EC 2.8.1.11). Genes: MOCS3 (A0A8B9FWK1)
  [molybdopterin-synthase sulfur-carrier protein]-C-terminal Gly-Gly + ATP + H(+) = [molybdopterin-synthase sulfur-carrier protein]-C-terminal Gly-Gly-AMP + diphosphate [RHEA:43616]
  [molybdopterin-synthase sulfur-carrier protein]-C-terminal Gly-Gly-AMP + S-sulfanyl-L-cysteinyl-[cysteine desulfurase] + AH2 = [molybdopterin-synthase sulfur-carrier protein]-C-terminal-Gly-aminoethanethioate + L-cysteinyl-[cysteine desulfurase] + A + AMP + 2 H(+) [RHEA:48612]
Member: cyclic pyranopterin monophosphate synthase (EC 4.6.1.17); GTP 3',8-cyclase (EC 4.1.99.22). Genes: ENSACOG00000010684.1 (A0A8B9FVN6)
  (8S)-3',8-cyclo-7,8-dihydroguanosine 5'-triphosphate = cyclic pyranopterin phosphate + diphosphate [RHEA:49580]
  GTP + AH2 + S-adenosyl-L-methionine = (8S)-3',8-cyclo-7,8-dihydroguanosine 5'-triphosphate + 5'-deoxyadenosine + L-methionine + A + H(+) [RHEA:49576]
Other members. Genes: MOCS2 (A0A8B9G350)
